Histidine metabolism in unclassified Sutterellaceae (metagenomic species pangenome msp_0937)
Subsystem of Gut microbiome atlas model msp_0937, a genome-scale metabolic model of unclassified Sutterellaceae (metagenomic species pangenome msp_0937). It holds 13 reactions.
The model file names no subsystems; reactions are grouped by the subsystem or pathway that their identifiers have in BiGG, VMH, KEGG or MetaCyc, so a group may be only a fragment of its pathway.

1. 1-(5-Phospho-D-ribosyl)-ATP:pyrophosphate phosphoribosyl-transferase, EC 2.4.2.17
   ATP + PRPP → PPi + Phosphoribosyl-ATP  (cytosol)

2. Phosphoribosyl-ATP pyrophosphohydrolase, EC 3.6.1.31
   H2O + Phosphoribosyl-ATP → PPi + Phosphoribosyl-AMP  (cytosol)

3. 1-(5-phospho-D-ribosyl)-AMP 1,6-hydrolase, EC 3.5.4.19
   H2O + Phosphoribosyl-AMP ⇌ phosphoribosylformiminoaicar-phosphate  (cytosol)

4. N-(5'-Phospho-D-ribosylformimino)-5-amino-1-, EC 5.3.1.16
   phosphoribosylformiminoaicar-phosphate ⇌ phosphoribulosylformimino-AICAR-phosphate  (cytosol)

5. Imidazole-glycerol-3-phosphate synthase, EC 2.4.2.-, 4.1.3.-, 4.3.2.10
   L-Glutamine + phosphoribulosylformimino-AICAR-phosphate → L-Glutamate + H+ + D-erythro-imidazol-glycerol-phosphate + AICAR  (cytosol)

6. 5-Amino-2-oxopentanoate:2-oxoglutarate aminotransferase, EC 2.6.1.9
   2-Oxoglutarate + L-histidinol-phosphate ⇌ L-Glutamate + imidazole acetol-phosphate  (cytosol)

7. D-erythro-1-(Imidazol-4-yl)glycerol 3-phosphate hydro-lyase, EC 4.2.1.19
   D-erythro-imidazol-glycerol-phosphate → H2O + imidazole acetol-phosphate  (cytosol)

8. Nalpha-(beta-alanyl)-L-histidine hydrolase, EC 3.4.13.3, 3.4.13.20
   H2O + Carnosine ⇌ beta-Alanine + L-Histidine  (cytosol)

9. beta-Alanyl-N(pai)-methyl-L-histidine hydrolase, EC 3.4.13.5, 3.4.13.20
   H2O + Anserine ⇌ beta-Alanine + 1-Methylhistidine  (cytosol)

10. L-Histidine ammonia-lyase, EC 4.3.1.3
   L-Histidine ⇌ NH3 + Urocanate  (cytosol)

11. 4,5-Dihydro-4-oxo-5-imidazolepropanoate hydro-lyase, EC 4.2.1.49
   4-Imidazolone-5-propanoate → H2O + Urocanate  (cytosol)

12. L-Histidinol-phosphate phosphohydrolase, EC 3.1.3.15
   H2O + L-histidinol-phosphate → Phosphate + H+ + L-Histidinol  (cytosol)

13. Imidazole acetaldehyde:NAD+ oxidoreductase, EC 1.2.1.3
   H2O + NAD + Imidazole acetaldehyde → NADH + 2 H+ + 4-Imidazoleacetate  (cytosol)